Pathway: Protein export - Dyella jiangningensis
KEGG pathway dji03060
Organism: Dyella jiangningensis (Prokaryotes > Bacteria > other Gammaproteobacteria > Dyella)
Derived from the reference map by orthology, which does not show that the pathway is active here.
Class: Genetic Information Processing > Folding, sorting and degradation

The protein export is the active transport of proteins from the cytoplasm to the exterior of the cell, or to the periplasmic compartment in Gram-negative bacteria. The sec dependent pathway is the general protein export system that transports newly synthesized proteins into or across the cell membrane. The translocation channel is formed from a conserved trimeric membrane protein complex, called the Sec61/SecY complex. The twin-arginine translocation (Tat) pathway is another protein transport system that transports folded proteins in bacteria, archaea, and chloroplasts. Many Tat systems comprise three functionally different membrane proteins, TatA, TatB, and TatC, but TatA and TatE seem to have overlapping functions, with TatA having by far the more important role.

Genes:
secY (CH75_14395): preprotein translocase subunit SecY [K03076]
CH75_14560: preprotein translocase subunit SecE [K03073]
CH75_06905: preprotein translocase subunit SecG [K03075]
secD (CH75_02750): preprotein translocase subunit SecD [K03072]
CH75_02755: preprotein translocase subunit SecF [K03074]
CH75_02745: preprotein translocase subunit YajC [K03210]
CH75_20305: membrane protein insertase YidC [K03217]
secA (CH75_16450): preprotein translocase subunit SecA [K03070; EC 7.4.2.8]
CH75_18835: preprotein translocase subunit SecB [K03071]
CH75_03430: signal recognition particle [K03106; EC 3.6.5.4]
CH75_15380: cell division protein FtsY [K03110]
CH75_21970: preprotein translocase subunit TatA [K03116]
CH75_21975: preprotein translocase subunit TatA [K03117]
CH75_21980: twin-arginine protein translocation system subunit TatC [K03118]
CH75_10790: signal peptidase [K03100; EC 3.4.21.89]
CH75_10890: signal peptidase [K03100; EC 3.4.21.89]
CH75_04340: peptidase A8 [K03101; EC 3.4.23.36]
